# Teichoic acid biosynthesis - Alteromonas marina
KEGG pathway amab00552
Organism: Alteromonas marina (Prokaryotes > Bacteria > other Gammaproteobacteria > Alteromonas)
Genes are placed on KEGG's reference pathway by orthology. The organism may not use every step.
Only part of this genome's gene assignments is listed here.
Class: Metabolism > Glycan biosynthesis and metabolism

[Reactions]
di-trans,poly-cis-Undecaprenyl diphosphate => di-trans,poly-cis-Undecaprenyl phosphate. di-trans,poly-cis-Undecaprenyl diphosphate + H2O <=> di-trans,poly-cis-Undecaprenyl phosphate + Orthophosphate (R05627, EC 3.6.1.27). Catalysed by undecaprenyl-diphosphatase: ACI7YQ_03125; undecaprenyl-diphosphatase: ACI7YQ_01010.
UDP-N-acetyl-D-glucosamine + di-trans,poly-cis-Undecaprenyl phosphate => N-Acetyl-alpha-D-glucosaminyl-diphospho-ditrans,octacis-undecaprenol. UDP-N-acetyl-D-glucosamine + di-trans,poly-cis-Undecaprenyl phosphate <=> N-Acetyl-alpha-D-glucosaminyl-diphospho-ditrans,octacis-undecaprenol + UMP (R12859, EC 2.7.8.33). Catalysed by UDP-GlcNAc:undecaprenyl-phosphate/decaprenyl-phosphate GlcNAc-1-phosphate transferase: wecA (ACI7YQ_04405).
